# Mycolic acid biosynthesis - Pseudomonas nunensis
KEGG pathway pnb00074
Organism: Pseudomonas nunensis (Prokaryotes > Bacteria > other Gammaproteobacteria > Pseudomonas)
Genes are placed on KEGG's reference pathway by orthology. The organism may not use every step.
Only part of this genome's gene assignments is listed here.
Class: Metabolism > Lipid metabolism

Reactions
Malonyl-CoA + Acyl-carrier protein => Malonyl-[acyl-carrier protein]. Malonyl-CoA + Acyl-carrier protein <=> CoA + Malonyl-[acyl-carrier protein] (R01626, EC 2.3.1.39). Catalysed by [acyl-carrier-protein] S-malonyltransferase: fabD (NK667_03560).
Apo-[acyl-carrier protein] => Acyl-carrier protein. CoA + Apo-[acyl-carrier protein] <=> Adenosine 3',5'-bisphosphate + Acyl-carrier protein (R01625, EC 2.7.8.7). Catalysed by enterobactin synthetase component D / holo-[acyl-carrier protein] synthase: NK667_03115.
